MapMan bin: Protein homeostasis > protein quality control > plastidial Hsp70 chaperone system > co-chaperone (Hsp40)
Species: Elaeis guineensis
Database: MapMan bin assignment (PLAZA 5.0)
Identifier: 19.1.4.2
Parent bin: Protein homeostasis > protein quality control > plastidial Hsp70 chaperone system

Genes assigned to this bin (2):
- p5.00_sc00349_p0003
- p5.00_sc00001_p0651
